# Styrene degradation - Sphingomonas lutea
KEGG pathway slut00643
Organism: Sphingomonas lutea (Prokaryotes > Bacteria > Alphaproteobacteria > Sphingomonas)
Genes are placed on KEGG's reference pathway by orthology. The organism may not use every step.
Only part of this genome's gene assignments is listed here.
Class: Metabolism > Xenobiotics biodegradation and metabolism

Reactions:
Homogentisate => 4-Maleylacetoacetate. Homogentisate + Oxygen <=> 4-Maleylacetoacetate (R02519, EC 1.13.11.5). Catalysed by homogentisate 1,2-dioxygenase: H9L13_00270.
4-Maleylacetoacetate <=> 4-Fumarylacetoacetate (R03181, EC 5.2.1.2). Catalysed by maleylacetoacetate isomerase: maiA (H9L13_00315).
4-Fumarylacetoacetate => Fumarate + Acetoacetate. Acetoacetate + Fumarate <=> 4-Fumarylacetoacetate + H2O (R01364, EC 3.7.1.2). Catalysed by fumarylacetoacetase: fahA (H9L13_00265).
